Glycogen biosynthesis in Mycena indigotica

Class: Glycan biosynthesis. Proteins placed by automatic annotation (unreviewed entries).

Member: glycogen(starch) synthase (EC 2.4.1.11). Genes: MIND_01253000 (A0A8H6VWT9)
  [(1->4)-alpha-D-glucosyl](n) + UDP-alpha-D-glucose = [(1->4)-alpha-D-glucosyl](n+1) + UDP + H(+) [RHEA:18549]
